One subsystem of EMBL GEMs Nocardioides luteus BAFB, a genome-scale metabolic model of Nocardioides luteus BAFB: 37 reactions and 21 genes.
The model file names no subsystems; reactions are grouped by the subsystem or pathway that their identifiers have in BiGG, VMH, KEGG or MetaCyc, so a group may be only a fragment of its pathway.

reaction | equation | compartment | EC | gene rule | PMID
Arsenate reductase | Arsenate + 2 Reduced glutathione → Arsenite + Oxidized glutathione + H2O | cytosol | 1.20.4.1 | WP_045547187.1 | -
Chloride transport out via proton antiport (2:1) (periplasm) | H+ [cytosol] + 2 Chloride [periplasm] → 2 Chloride [cytosol] + H+ [periplasm] | several | - | - | -
Cobalt (Co+2) ABC transporter (periplasm) | ATP [cytosol] + Co2+ [cytosol] + H2O [cytosol] → ADP [cytosol] + H+ [cytosol] + Phosphate [cytosol] + Co2+ [periplasm] | several | - | WP_045548143.1 | -
Cobalt (Co+2) transport out via proton antiport (periplasm) | Co2+ [cytosol] + H+ [periplasm] → H+ [cytosol] + Co2+ [periplasm] | several | - | WP_084101320.1 | -
Cuprous Oxidase (Cu+1) | 4 Cu+ + 4 H+ + O2 → 4 Cu2+ + 2 H2O | periplasm | 1.16.3 | WP_045548152.1 or WP_045549715.1 | -
Copper (Cu+2) ABC transporter (periplasm) | ATP [cytosol] + Cu2+ [cytosol] + H2O [cytosol] → ADP [cytosol] + H+ [cytosol] + Phosphate [cytosol] + Cu2+ [periplasm] | several | 3.6.3.4 | WP_045548143.1 or WP_071326907.1 | -
Enterochelin Esterase | Enterochelin + 3 H2O → 3 2,3-dihydroxybenzoylserine + 3 H+ | cytosol | 3.1.1 | WP_084101373.1 | -
Glycosyl transferase | Enterochelin + UDPglucose → H+ + UDP + Enterobactin monoglycosylated | cytosol | - | WP_084100676.1 | -
Glycosyl transferase | UDPglucose + Enterobactin monoglycosylated → H+ + UDP + Salmochelin-S4 | cytosol | - | WP_084100676.1 | -
FMNH2-dependent monooxygenase | Reduced FMN + Isethionic acid + O2 → FMN + Glycolaldehyde + H+ + H2O + Sulfite | cytosol | 1.14.14.5 | WP_045548193.1 | -
FMNH2-dependent monooxygenase (methanesulfonate) | Reduced FMN + Methanesulfonate + O2 → Formaldehyde + FMN + H+ + H2O + Sulfite | cytosol | 1.14.14.5 | WP_045548193.1 | -
FMNH2-dependent monooxygenase (ethanesulfonate) | Ethanesulfonate + Reduced FMN + O2 → Acetaldehyde + FMN + H+ + H2O + Sulfite | cytosol | - | WP_045548193.1 | -
FMNH2-dependent monooxygenase (butanesulfonate) | Butanesulfonate + Reduced FMN + O2 → Butanal + FMN + H+ + H2O + Sulfite | cytosol | 1.14.14.5 | WP_045548193.1 | -
FMNH2-dependent monooxygenase (sulfoacetate) | Reduced FMN + O2 + Sulfoacetate → FMN + Glyoxylate + H+ + H2O + Sulfite | cytosol | - | WP_045548193.1 | -
Iron (II) transport via ABC system (periplasm) | ATP [cytosol] + H2O [cytosol] + Fe2+ [periplasm] → ADP [cytosol] + Fe2+ [cytosol] + H+ [cytosol] + Phosphate [cytosol] | several | - | WP_045550848.1 or WP_052693777.1 | -
Iron (II) transport in via proton symport (periplasm) | Fe2+ [periplasm] + H+ [periplasm] → Fe2+ [cytosol] + H+ [cytosol] | several | - | WP_045547090.1 | -
Enterochelin transport (secretion periplasm) | Enterochelin [periplasm] + H+ [periplasm] → H+ [cytosol] + Enterochelin [extracellular space] | several | - | - | -
Ferroxidase | 4 Fe2+ + 4 H+ + O2 → 4 Fe3+ + 2 H2O | periplasm | 1.16.3.1 | WP_045548152.1 or WP_045549715.1 | -
Magnesium (Mg+2) ABC transporter (ubtake, periplasm) | ATP [cytosol] + H2O [cytosol] + Magnesium [periplasm] → ADP [cytosol] + H+ [cytosol] + Magnesium [cytosol] + Phosphate [cytosol] | several | 3.6.3.2 | WP_045551865.1 | -
Manganese (Mn+2) transport out via proton antiport (periplasm) | Mn2+ [cytosol] + H+ [periplasm] → H+ [cytosol] + Mn2+ [periplasm] | several | - | WP_084101320.1 | -
Sodium proton antiporter (H:NA is 2) (periplasm) | Sodium [cytosol] + 2 H+ [periplasm] → 2 H+ [cytosol] + Sodium [periplasm] | several | - | WP_045548972.1 | -
Sodium transport out via proton antiport (cytoplasm to periplasm) | Sodium [cytosol] + H+ [periplasm] → H+ [cytosol] + Sodium [periplasm] | several | - | WP_045547935.1 or WP_045551251.1 | -
Ammonia reversible transport (periplasm) | Ammonium [periplasm] ⇌ Ammonium [cytosol] | several | - | none (spontaneous) | -
O2 transport via diffusion (periplasm) | O2 [periplasm] ⇌ O2 [cytosol] | several | - | none (spontaneous) | -
Phosphate reversible transport via symport (periplasm) | H+ [periplasm] + Phosphate [periplasm] ⇌ H+ [cytosol] + Phosphate [cytosol] | several | - | WP_045548877.1 | -
Salmochelin S4 transport secretion periplasm | H+ [periplasm] + Salmochelin-S4 [periplasm] → H+ [cytosol] + Salmochelin-S4 [extracellular space] | several | - | - | -
Sulfate transport in via proton symport (periplasm to cytoplasm) | H+ [periplasm] + Sulfate [periplasm] → H+ [cytosol] + Sulfate [cytosol] | several | - | - | -
Zinc (Zn+2) ABC transporter, efflux (periplasm) | ATP [cytosol] + H2O [cytosol] + Zinc [cytosol] → ADP [cytosol] + H+ [cytosol] + Phosphate [cytosol] + Zinc [periplasm] | several | 3.6.3.5 | WP_045548143.1 | -
Zinc (Zn+2) transport out via proton antiport (periplasm) | Zinc [cytosol] + H+ [periplasm] → H+ [cytosol] + Zinc [periplasm] | several | - | WP_084101320.1 | -
Cadmium (Cd+2) ABC transporter (periplasm) | ATP [cytosol] + Cadmium [cytosol] + H2O [cytosol] → ADP [cytosol] + H+ [cytosol] + Phosphate [cytosol] + Cadmium [periplasm] | several | 3.6.3.46 | WP_045548143.1 | -
Cadmium (+2) transport in via permease (no H+) | Cadmium [periplasm] → Cadmium [cytosol] | several | - | - | -
Cadmium (Cd+2) transport out via proton antiport (periplasm) | Cadmium [cytosol] + H+ [periplasm] → H+ [cytosol] + Cadmium [periplasm] | several | - | WP_084101320.1 | -
Potassium transport in via proton symport (periplasm) | H+ [periplasm] + Potassium [periplasm] → H+ [cytosol] + Potassium [cytosol] | several | - | WP_045550856.1 | -
Potassium transport out via proton antiport (periplasm) | Potassium [cytosol] + H+ [periplasm] → H+ [cytosol] + Potassium [periplasm] | several | - | WP_045547935.1 | -
Nickle (Ni+2) ABC transporter (periplasm) | ATP [cytosol] + H2O [cytosol] + Nickel [cytosol] → ADP [cytosol] + H+ [cytosol] + Phosphate [cytosol] + Nickel [periplasm] | several | 3.6.3.24 | WP_045548143.1 | -
Nickel transport via ABC system (uptake, periplasm) | ATP [cytosol] + H2O [cytosol] + Nickel [periplasm] → ADP [cytosol] + H+ [cytosol] + Nickel [cytosol] + Phosphate [cytosol] | several | 3.6.3.24 | WP_045546724.1 and WP_045546726.1 and WP_084101573.1 | -
Nickle (Ni+2) transport out via proton antiport (periplasm) | Nickel [cytosol] + H+ [periplasm] → H+ [cytosol] + Nickel [periplasm] | several | - | WP_084101320.1 | -

Genes: WP_045547187.1, WP_045548143.1, WP_084101320.1, WP_045548152.1, WP_045549715.1, WP_071326907.1, WP_084101373.1, WP_084100676.1, WP_045548193.1, WP_045550848.1, WP_052693777.1, WP_045547090.1, WP_045550856.1, WP_045547935.1, WP_045551865.1, WP_045548972.1, WP_045551251.1, WP_045546724.1, WP_045546726.1, WP_084101573.1, WP_045548877.1

Subsystem: Inorganic Ion Transport and Metabolism